Organism: Brachypodium distachyon
Source: MapMan bin assignment (PLAZA 5.0)

Genes assigned to this bin (1):
- LOC100822086 (subtilisin-like protease SBT6.1)

MapMan bin: Protein homeostasis > proteolysis > serine-type peptidase activities > S8-class protease (subtilisin) families > protease (SBT6.1)
Identifier: 19.4.2.1.6
Parent bin: Protein homeostasis > proteolysis > serine-type peptidase activities > S8-class protease (subtilisin) families
